Lipid IV(A) biosynthesis in Aminobacter aganoensis

Class: Glycolipid biosynthesis. Proteins placed by automatic annotation (unreviewed entries).

Sub-pathway: lipid IV(A) from (3R)-3-hydroxytetradecanoyl-[acyl-carrier-protein] and UDP-N-acetyl-alpha-D-glucosamine
Step 1 of 6: acyl-[acyl-carrier-protein]--UDP-N-acetylglucosamine O-acyltransferase (EC 2.3.1.129). Genes: lpxA (GGR00_000300, A0A7X0F3R8)
  a (3R)-hydroxyacyl-[ACP] + UDP-N-acetyl-alpha-D-glucosamine = a UDP-3-O-[(3R)-3-hydroxyacyl]-N-acetyl-alpha-D-glucosamine + holo-[ACP] [RHEA:67812]
Step 2 of 6: UDP-3-O-acyl-N-acetylglucosamine deacetylase (EC 3.5.1.108). Genes: lpxC (GGR00_000716, A0A7X0KJ32)
  a UDP-3-O-[(3R)-3-hydroxyacyl]-N-acetyl-alpha-D-glucosamine + H2O = a UDP-3-O-[(3R)-3-hydroxyacyl]-alpha-D-glucosamine + acetate [RHEA:67816]
Step 6 of 6: tetraacyldisaccharide 4'-kinase (EC 2.7.1.130). Genes: lpxK (GGR00_000919, A0A7X0F4V9)
  a lipid A disaccharide + ATP = a lipid IVA + ADP + H(+) [RHEA:67840]
